One subsystem of AGORA2 Vibrio furnissii CIP 102972, a genome-scale metabolic model of Vibrio furnissii CIP 102972, version 2.01: 6 reactions and 4 genes.

1. 6-phospho-3-hexuloisomerase, EC 5.3.1.27
   D-arabino-6-Phospho-hex-3-ulose ⇌ D-Fructose 6-phosphate  (cytosol)
   Genes: FIU11_RS13355
   MetaNetX MNXR85335

2. alpha,beta-Dihydroxyethyl-TPP:formaldehyde glycolaldehydetransferase
   alpha,beta-Dihydroxyethyl-ThDP + formaldehyde ⇌ glycerone + proton + Thiamine diphosphate  (cytosol)
   Genes: dxs

3. D-Xylulose-5-phosphate:formaldehyde glycolaldehydetransferase
   formaldehyde + D-xylulose 5-phosphate(2-) ⇌ glycerone + Glyceraldehyde 3-phosphate  (cytosol)
   Genes: dxs

4. formaldehyde dehydrogenase, EC 1.1.1, 1.1.1.284
   hydroxymethylglutathione + Nicotinamide adenine dinucleotide ⇌ S-formylglutathionate(1-) + proton + Nicotinamide adenine dinucleotide - reduced  (cytosol)
   Genes: VFA_RS21650
   MetaNetX MNXR2062

5. S-(hydroxymethyl)glutathione:NADP+ oxidoreductase, EC 1.1.1.284
   S-(hydroxymethyl)glutathione(1-) + Nicotinamide adenine dinucleotide phosphate ⇌ S-formylglutathionate(1-) + proton + Nicotinamide adenine dinucleotide phosphate - reduced  (cytosol)
   Genes: VFA_RS21650
   MetaNetX MNXR8605

6. 5,10-Methylenetetrahydromethanopterin: NADP+ Oxidoreductase
   5,10-Methylenetetrahydromethanopterin + Nicotinamide adenine dinucleotide phosphate ⇌ 5,10-Methenyl-5,6,7,8-tetrahydromethanopterin + Nicotinamide adenine dinucleotide phosphate - reduced  (cytosol)
   Genes: FIU11_RS19920

Genes: FIU11_RS13355, dxs, VFA_RS21650, FIU11_RS19920

Subsystem: Methane metabolism